Vesicle trafficking > multi-pathway trafficking regulation > clathrin coated vesicle (CCV) machinery > AP-1 trans-Golgi network cargo adaptor complex > medium subunit mu (AP1M)
Marchantia polymorpha, MapMan bin assignment (MapMan store resource 538)

Identifier: 22.5.1.2.3
Parent bin: Vesicle trafficking > multi-pathway trafficking regulation > clathrin coated vesicle (CCV) machinery > AP-1 trans-Golgi network cargo adaptor complex

Genes assigned to this bin (1):
- mapoly0033s0064
